Protein modification > phosphorylation > protein serine/threonine phosphatase superfamily > PPM/PP2C Mn/Mg-dependent phosphatase families > clade J phosphatase
Trochodendron aralioides, MapMan bin assignment (PLAZA 5.0)

Identifier: 18.4.25.2.10
Parent bin: Protein modification > phosphorylation > protein serine/threonine phosphatase superfamily > PPM/PP2C Mn/Mg-dependent phosphatase families

Genes assigned to this bin (3):
- TAR362G0937
- TAR365G0266
- TAR365G0943
